Carbohydrate-active enzymes of one genome, by CAZy family (locus or protein name [GenBank protein]).
Glycoside Hydrolases (GH) in 4 proteins; GlycosylTransferases (GT) in 10 proteins; Carbohydrate Esterases (CE) in 1 proteins; Carbohydrate-Binding Modules (CBM) in 4 proteins

GH77
  FTM50_01950 [UFX98101.1]
GH171
  FTM50_04700 [UFX98057.1]
GT5
  FTM50_01035 (GlgA) [UFX97389.1]
GT19
  FTM50_03650 [UFX97864.1]
GT28
  FTM50_00845 (MurG) [UFX97354.1]
GT30
  FTM50_02565 [UFX97664.1]
GT35
  FTM50_02780 [UFX98109.1]
GT44
  FTM50_02325 [UFX97622.1]
  FTM50_02330 [UFX97623.1]
  FTM50_02335 [UFX97624.1]
GT119
  FTM50_00840 (FtsW) [UFX97353.1]
  FTM50_00530 [UFX97303.1]
CE11
  FTM50_04320 [UFX97986.1]
CBM48+GH13
  FTM50_01705 [UFX97509.1]
  FTM50_01435 (GlgB) [UFX97460.1]
CBM50
  FTM50_04675 [UFX98054.1]
CBM50+CBM50
  FTM50_00835 [UFX97352.1]

This is Chlamydia muridarum TC0080-IGR-TC0081::TncL2/tetR-1361.